23S rRNA modification in Psychrobacillus glaciei PB01

Genome GCF_008973485.1 (Bacilli); 8 of 12 orthologous groups present.

- RlmH, 23S rRNA pseudoU1915 N3-methylase RlmH (COG1576; EC 2.1.1.177): PB01_RS20450 (WP_151701873.1, 159 aa)
- RlmK, 23S rRNA G2069 N7-methylase RlmK or C1962 C5-methylase RlmI (COG1092; EC 2.1.1.264): PB01_RS00980 (WP_151698449.1, 396 aa)
- RlmL, 23S rRNA G2445 N2-methylase RlmL (COG0116; EC 2.1.1.173): PB01_RS07770 (WP_151699680.1, 375 aa)
- RlmN, 23S rRNA A2503 and tRNA A37 adenine C2-methylase RlmN (COG0820; EC 2.1.1.192): PB01_RS07835 (WP_151699691.1, 355 aa), PB01_RS20405 (WP_151701867.1, 355 aa)
- RlhA, 23S rRNA C2501 and tRNA U34 5'-hydroxylation protein RlhA/YrrN/YrrO (COG0826): PB01_RS12030 (WP_151700424.1, 423 aa), PB01_RS12035 (WP_151700425.1, 309 aa)
- RluA, 23S rRNA- or tRNA-specific pseudouridine synthase RluA (COG0564; EC 5.4.99.28;EC 5.4.99.29): PB01_RS05150 (WP_151699201.1, 299 aa), PB01_RS05895 (WP_151699340.1, 308 aa), PB01_RS15490 (WP_151701034.1, 282 aa)
- MrnC, 23S rRNA maturation mini-RNase III (COG1939; EC 3.1.26.-): PB01_RS19765 (WP_151702134.1, 121 aa)
- YhaM, 23S rRNA maturation 3'-5' exoribonuclease YhaM (COG3481): PB01_RS15355 (WP_151701008.1, 312 aa)
Not found in this genome: RlmE (COG0293), RlmF (COG3129), RlmJ (COG2961), RlmM (COG2933)
